UDP-alpha-D-xylose biosynthesis in Crocodylus porosus

Class: Nucleotide-sugar biosynthesis. Proteins placed by automatic annotation (unreviewed entries).

Sub-pathway: UDP-alpha-D-xylose from UDP-alpha-D-glucuronate
Step 1 of 1: UDP-glucuronate decarboxylase (EC 4.1.1.35). Genes: UXS1 (A0A7M4F7H4)
  UDP-alpha-D-glucuronate + H(+) = UDP-alpha-D-xylose + CO2 [RHEA:23916]
